AGORA2 Allobaculum stercoricanis DSM 13633: Propanoate metabolism
Organism: Allobaculum stercoricanis DSM 13633
3 reactions and 3 genes.

1. 2-Oxobutanoate formate lyase (OBTFL), EC 2.3.1.54
   2-Oxobutanoate + CoA -> Formate + Propanoyl-CoA  (cytosol)
   Genes: hypD [ALLST_RS0102870]
   MetaNetX MNXR3938

2. Phosphate acetyltransferase (PTA2), EC 2.3.1.8
   phosphate + Propanoyl-CoA -> CoA + Propanoyl phosphate  (cytosol)
   Genes: pta [ALLST_RS0107855]
   MetaNetX MNXR4501

3. Propionate kinase (PPAKr), EC 2.7.2.1
   ADP + Propanoyl phosphate <-> ATP + Propionate  (cytosol)
   Genes: ALLST_RS0105935
   MetaNetX MNXR4375